EMBL GEMs Vibrio anguillarum 775: genome-scale metabolic model of Vibrio anguillarum 775
Built automatically with CarveMe from the RefSeq genome (Machado et al. 2018, PMID 30192979).

The model has 2038 reactions, 1403 metabolites and 910 genes. Metabolites by compartment: cytosol 833, periplasm 317, extracellular space 253.
The model file names no subsystems; reactions are grouped by the subsystem or pathway that their identifiers have in BiGG, VMH, KEGG or MetaCyc, so a group may be only a fragment of its pathway.

Subsystems (reactions, genes):
- Exchange and demand reactions: 250, 0
- Transport, Outer Membrane Porin: 199, 10
- Transport, Inner Membrane: 183, 103
- Cofactor and Prosthetic Group Biosynthesis: 164, 149
- Glycerophospholipid metabolism: 157, 22
- Nucleotide Salvage Pathway: 122, 62
- Cell Envelope Biosynthesis: 113, 44
- Alternate Carbon Metabolism: 85, 76
- Transport: 81, 102
- Membrane Lipid Metabolism: 55, 25
- Lipopolysaccharide Biosynthesis / Recycling: 50, 27
- Inorganic Ion Transport and Metabolism: 46, 38
- Transport, Outer Membrane: 40, 18
- Transport, extracellular: 36, 24
- Oxidative Phosphorylation: 31, 33
- Murein Recycling: 29, 26
- Arginine and proline metabolism: 27, 24
- Purine and Pyrimidine Biosynthesis: 21, 21
- Tyrosine, Tryptophan, and Phenylalanine Metabolism: 21, 19
- Glycolysis / Gluconeogenesis: 20, 28
- Valine, leucine, and isoleucine metabolism: 16, 17
- Methionine Metabolism: 15, 15
- Histidine metabolism: 15, 15
- Cysteine Metabolism: 13, 29
- Reactions with no subsystem: 13, 9
- Threonine and Lysine Metabolism: 13, 17
- Pentose phosphate pathway: 12, 10
- Murein Biosynthesis: 12, 7
- Pyruvate metabolism: 11, 16
- Citric Acid Cycle: 11, 17
- Alanine and Aspartate Metabolism: 9, 10
- Folate Metabolism: 9, 6
- Nitrogen metabolism: 8, 6
- Glycine and Serine Metabolism: 8, 12
- Fatty Acid Metabolism: 7, 5
- Anaplerotic Reactions: 7, 11
- 4 hydroxyphenylacetate catabolism: 6, 1
- Lysine metabolism: 6, 3
- Tyrosine metabolism: 5, 4
- Aromatic Compounds Degradation, B Ketoadipate pathway: 5, 1
- Amino Acid Metabolism: 4, 4
- Methylglyoxal Metabolism: 4, 7
- Aromatic Compound degradation: 4, 2
- Glutamate metabolism: 4, 8
- Carbohydrates and related molecules: 4, 2
- Amino acids and related molecules: 4, 1
- NAD Metabolism: 4, 2
- Aromatic Acid Breakdown: 3, 5
- Glycerolipid metabolism: 3, 3
- Sulfur metabolism: 3, 3
- Glycine, serine, alanine, and threonine metabolism: 3, 3
- Glyoxylate Metabolism: 3, 2
- Fatty acid synthesis: 3, 2
- Mannan Metabolism: 3, 1
- PHAs Metabolism: 2, 1
- Alternate Carbon and Nitrogen source, Amines and Polyamines Metabolism: 2, 2
- Nucleotides: 2, 1
- Riboflavin metabolism: 2, 2
- Phosphate and sulfur: 2, 1
- Galactose metabolism: 2, 0
- Glyoxylate and dicarboxylate metabolism: 2, 1
- Biomass and maintenance functions: 2, 3
- Respiration: 2, 1
- Carbohydrate Metabolism: 1, 1
- Fatty Acid Degradation: 1, 1
- Vitamins and Cofactor Biosynthesis: 1, 1
- Propanoate metabolism: 1, 1
- Alternate Carbon, Butanediol Metabolism: 1, 0
- IMP Biosynthesis: 1, 2
- 1 2 Propanediol Catabolism: 1, 0
- ARG transport: 1, 1
- Glycine, serine and threonine metabolism: 1, 1
- Cellulose Metabolism: 1, 1
- Other Amino Acid Metabolism: 1, 3
- Transport, ABC system: 1, 0
- Nucleotide Metabolism: 1, 1
- Pyrimidine metabolism: 1, 1
- Tetrahydrobiopterin: 1, 0
- Fatty acid activation: 1, 2
- Methane metabolism: 1, 2
- Energy Metabolism: 1, 0
- Membrane bioenergetics: 1, 1
- Calvin cycle/Pentose phosphate pathway: 1, 1
- Butanoate metabolism: 1, 1
- Central Metabolism: 1, 2
- Lipids: 1, 2
- Fatty acid elongation: 1, 2
- Starch and sucrose metabolism: 1, 2
- Polyprenyl Metabolism: 1, 1
- Inositol phosphate metabolism: 1, 0
- Inositol Metabolism: 1, 1
- Other: 1, 0
- Nitrite metabolism: 1, 1
- Homogentisate Pathway: 1, 1
- Putative Transporters: 1, 1
- Raffinose Metabolism: 1, 1
- Alternate Carbon source: 1, 0
- PEP-dependent transporter: 1, 5
- Oxidoreduction of electron transfer metabolites: 1, 1
- FUM transport: 1, 2
- Cofactor and Prosthetic Group Metabolism: 1, 3
- Thiamine metabolism: 1, 0
- Tryptophan metabolism: 1, 2

Biomass reaction Biomass reaction: 0.000215957 10-Formyltetrahydrofolate + 0.497466 L-Alanine + 0.000215957 S-Adenosyl-L-methionine + 0.286451 L-Arginine + 0.233442 L-Asparagine + 0.233442 L-Aspartate + 52.4155 ATP + 0.00504062 Calcium + 0.00504062 Chloride + 0.000557809 Coenzyme A + 9.68419e-05 Co2+ + 0.129292 CTP + 0.000686609 Cu2+ + 0.0886878 L-Cysteine + 0.0253397 DATP + 0.0261638 DCTP + 0.0261638 DGTP + 0.0253397 DTTP + 0.000215957 Flavin adenine dinucleotide oxidized + 0.00650293 Fe2+ + 0.00756142 Fe3+ + 0.254849 L-Glutamine + 0.254849 L-Glutamate + 0.59329 Glycine + 0.208303 GTP + 47.0666 H2O + 0.0917461 L-Histidine + 0.281354 L-Isoleucine + 0.189029 Potassium + 0.436303 L-Leucine + 0.332324 L-Lysine + 0.148832 L-Methionine + 0.00840103 Magnesium + 0.000215957 5,10-Methylenetetrahydrofolate + 0.000669178 Mn2+ + 9.68419e-05 Menaquinol 8 + 0.00177318 Nicotinamide adenine dinucleotide + 0.000432883 Nicotinamide adenine dinucleotide phosphate + 0.179414 L-Phenylalanine + 0.214074 L-Proline + 0.000215957 Pyridoxal 5'-phosphate + 0.000215957 Riboflavin + 0.208977 L-Serine + 0.004201 Sulfate + 0.000215957 5,6,7,8-Tetrahydrofolate + 0.000215957 Thiamine diphosphate + 0.245675 L-Threonine + 0.0550478 L-Tryptophan + 0.133541 L-Tyrosine + 0.0968419 Undecaprenyl-diphospho-N-acetylmuramoyl-(N-acetylglucosamine)-L-ala-D-glu-meso-2,6-diaminopimeloyl-D-ala-D-ala + 0.139553 UTP + 0.409798 L-Valine + 0.000330231 Zinc => 52.2462 ADP + 52.2462 H+ + 52.242 Phosphate + 0.749462 Diphosphate